Glutathione metabolism in Ferrimonas balearica DSM 9799

Class: Sulfur metabolism. Proteins placed by automatic annotation (unreviewed entries).

Member: gamma-glutamyltransferase (EC 2.3.2.2); glutathione gamma-glutamate hydrolase (EC 3.4.19.13). Genes: Fbal_1505 (E1SP84), Fbal_2561 (E1SPE6), Fbal_3058 (E1SUF1)
  an N-terminal (5-L-glutamyl)-[peptide] + an alpha-amino acid = 5-L-glutamyl amino acid + an N-terminal L-alpha-aminoacyl-[peptide] [RHEA:23904]
  glutathione + H2O = L-cysteinylglycine + L-glutamate [RHEA:28807]
  an S-substituted glutathione + H2O = an S-substituted L-cysteinylglycine + L-glutamate [RHEA:59468]
